Glycerophospholipid metabolism in Streptomyces luteoverticillatus

Class: Membrane lipid metabolism. Proteins placed by automatic annotation (unreviewed entries).

Member: glycerol-3-phosphate dehydrogenase [NAD(P)(+)] (EC 1.1.1.94); glycerol-3-phosphate dehydrogenase (NAD(+)) (EC 1.1.1.8). Genes: gpsA (EKH77_23330, A0A3S9PN03)
  sn-glycerol 3-phosphate + NAD(+) = dihydroxyacetone phosphate + NADH + H(+) [RHEA:11092]
  sn-glycerol 3-phosphate + NADP(+) = dihydroxyacetone phosphate + NADPH + H(+) [RHEA:11096]
